# RNA biosynthesis > organelle machinery > RNA polymerase activities > plastid-encoded RNA polymerase (PEP) complex > regulatory co-factor components > component TAC18

Organism: Cucumis sativus L.
Source: MapMan bin assignment (PLAZA 5.0)

Genes assigned to this bin (1):
- CsaV3_7G003350

Identifier: 15.6.1.2.3.8
Parent bin: RNA biosynthesis > organelle machinery > RNA polymerase activities > plastid-encoded RNA polymerase (PEP) complex > regulatory co-factor components
